DNA damage response > homologous recombination repair (HR) > DNA resection MRE11-RAD50-NBS1 (MRN) complex
Actinidia chinensis, MapMan bin assignment (PLAZA 5.0)

Identifier: 14.3.3
Parent bin: DNA damage response > homologous recombination repair (HR)
Child terms with annotated genes: DNA damage response > homologous recombination repair (HR) > DNA resection MRE11-RAD50-NBS1 (MRN) complex > component MRE11 (1); DNA damage response > homologous recombination repair (HR) > DNA resection MRE11-RAD50-NBS1 (MRN) complex > component RAD50 (3); DNA damage response > homologous recombination repair (HR) > DNA resection MRE11-RAD50-NBS1 (MRN) complex > component NBS1 (1)

DNA damage response > homologous recombination repair (HR) > DNA resection MRE11-RAD50-NBS1 (MRN) complex > component MRE11 (1):
Actinidia35283

DNA damage response > homologous recombination repair (HR) > DNA resection MRE11-RAD50-NBS1 (MRN) complex > component RAD50 (3):
Actinidia28996 Actinidia11455 Actinidia11457

DNA damage response > homologous recombination repair (HR) > DNA resection MRE11-RAD50-NBS1 (MRN) complex > component NBS1 (1):
Actinidia22879
